Agmatine biosynthesis in Pseudomonas jessenii

Class: Amine and polyamine biosynthesis. Proteins placed by automatic annotation (unreviewed entries).

Sub-pathway: agmatine from L-arginine
Step 1 of 1: arginine decarboxylase (EC 4.1.1.19). Genes: speA (SAMN04490187_1579, A0A231G6X6), speA (FHG55_00385, A0A5C4L5N3)
  L-arginine + H(+) = agmatine + CO2 [RHEA:17641]
